Pathway: Nitrogen metabolism - Luteitalea sp. TBR-22
KEGG pathway lub00910
Organism: Luteitalea sp. TBR-22 (Prokaryotes > Bacteria > Acidobacteriota > Luteitalea)
Genes are placed on KEGG's reference pathway by orthology. The organism may not use every step.
Class: Metabolism > Energy metabolism

## Genes
- TBR22_A45920: cytochrome
